Organism: Acer truncatum
Source: MapMan bin assignment (PLAZA 5.0)

Component (1):
Atru.chr9.2387

Component (1):
Atru.chr4.1002

Component (1):
Atru.chr8.2419

MapMan bin: External stimuli response > pathogen > effector-triggered immunity (ETI) network > EDS1-PAD4/SAG101 signalling heterodimers
Identifier: 26.9.2.4
Parent bin: External stimuli response > pathogen > effector-triggered immunity (ETI) network
Child terms with annotated genes: External stimuli response > pathogen > effector-triggered immunity (ETI) network > EDS1-PAD4/SAG101 signalling heterodimers > component EDS1 (1); External stimuli response > pathogen > effector-triggered immunity (ETI) network > EDS1-PAD4/SAG101 signalling heterodimers > component PAD4 (1); External stimuli response > pathogen > effector-triggered immunity (ETI) network > EDS1-PAD4/SAG101 signalling heterodimers > component SAG101 (1)
